Target: Paqr8
Organism: Rattus norvegicus (translated from human by orthology)
Identifier: A0A8I5XVB9

Regulation collected from pathway and interaction resources:
A0A0G2JSI8 regulates transcription of Paqr8 [HTRIdb; PMID 20610535]
Foxp3 regulates transcription of Paqr8 [HTRIdb; PMID 20554955]